A KEGG organism pathway
Organism: Xanthomonas dyei (Prokaryotes > Bacteria > other Gammaproteobacteria > Xanthomonas)
Projected from a reference pathway through KEGG orthologs, so not all of it need apply to this organism.

Interactions and regulation (reference wiring, genes placed by orthology)
  NYR95_17570 [qseC] activates NYR95_17575 [qseB] and NYR95_04580 [kdpE] by phosphorylation.
  NYR95_10860 [ACSL] is linked to NYR95_10850 [rpfC] via cis-11-Methyl-2-dodecenoic acid.
  NYR95_10855 [rpfF] is linked to NYR95_10850 [rpfC] via cis-11-Methyl-2-dodecenoic acid.
  crp induces expression of NYR95_15390 [zur].

Genes
  hfq (NYR95_10135): RNA chaperone Hfq [K03666]
  trpE (NYR95_02890): anthranilate synthase component I [K01657; EC 4.1.3.27]
  NYR95_02905: aminodeoxychorismate/anthranilate synthase component II [K01658; EC 4.1.3.27]
  NYR95_03230: 3-deoxy-7-phosphoheptulonate synthase [K01626; EC 2.5.1.54]
  NYR95_05685: 3-deoxy-7-phosphoheptulonate synthase class II [K01626; EC 2.5.1.54]
  NYR95_17570: ATP-binding protein [K07645; EC 2.7.13.3]
  NYR95_17575: response regulator transcription factor [K07666]
  NYR95_04580: response regulator transcription factor [K07667]
  NYR95_07930: LuxR family transcriptional regulator [K07782]
  NYR95_07940: pectate lyase [K01728; EC 4.2.2.2]
  NYR95_18670: pectate lyase [K01728; EC 4.2.2.2]
  NYR95_18675: pectate lyase [K01728; EC 4.2.2.2]
  NYR95_10855: crotonase/enoyl-CoA hydratase family protein [K13816]
  NYR95_02790: M4 family metallopeptidase [K20273]
  NYR95_10860: long-chain fatty acid--CoA ligase [K01897; EC 6.2.1.3]
  NYR95_10850: ATP-binding protein [K10715; EC 2.7.13.3]
  crp (NYR95_02930): cAMP-activated global transcriptional regulator CRP [K10914]
  NYR95_15390: transcriptional repressor [K09823]
  NYR95_04400: hypothetical protein [K20326]
  NYR95_04405: glycosyltransferase [K20327]
  NYR95_04410: hypothetical protein [K20328]
  NYR95_10440: glycoside hydrolase family 5 protein [K01218; EC 3.2.1.78]
  ribA (NYR95_20090): GTP cyclohydrolase II RibA [K01497; EC 3.5.4.25]
  ribD (NYR95_04500): bifunctional diaminohydroxyphosphoribosylaminopyrimidine deaminase/5-amino-6-(5-phosphoribosylamino)uracil reductase RibD [K11752; EC 3.5.4.26, 1.1.1.193]
  NYR95_15370: efflux transporter outer membrane subunit [K18139]
  yidC (NYR95_23085): membrane protein insertase YidC [K03217]
  NYR95_04305: S8 family serine peptidase [K14645; EC 3.4.21.-]
  NYR95_05330: S8 family serine peptidase [K14645; EC 3.4.21.-]
  NYR95_05335: S8 family serine peptidase [K14645; EC 3.4.21.-]
  NYR95_05340: S8 family serine peptidase [K14645; EC 3.4.21.-]
  NYR95_19370: S8 family serine peptidase [K14645; EC 3.4.21.-]
  secE (NYR95_05480): preprotein translocase subunit SecE [K03073]
  secG (NYR95_14630): preprotein translocase subunit SecG [K03075]
  secY (NYR95_05645): preprotein translocase subunit SecY [K03076]
  yajC (NYR95_13750): preprotein translocase subunit YajC [K03210]
  secA (NYR95_04715): preprotein translocase subunit SecA [K03070; EC 7.4.2.8]
  ftsY (NYR95_13985): signal recognition particle-docking protein FtsY [K03110]
  secB (NYR95_01250): protein-export chaperone SecB [K03071]
  ffh (NYR95_07175): signal recognition particle protein [K03106; EC 3.6.5.4]
  NYR95_05810: phospholipase C, phosphocholine-specific [K01114; EC 3.1.4.3]
  NYR95_16680: phospholipase C, phosphocholine-specific [K01114; EC 3.1.4.3]

Name of this pathway: Quorum sensing - Xanthomonas dyei
KEGG pathway xdy02024
Class: Cellular Processes > Cellular community - prokaryotes
